Reactions with no subsystem in Photobacterium phosphoreum (part 1 of 4)
Subsystem of Photobacterium_phosphoreum_A12_bc58_testmultiplegenomes (TheMEMOLab/SalmonMicrobialGenomeAtlas_SMGA), a genome-scale metabolic model of Photobacterium phosphoreum. It holds 324 reactions and 318 genes.

- 2 H+ + Hydrogen peroxide + 2 Ferrocytochrome c-553 <-> 2 H2O + 2 Ferricytochrome c-553 in the cytosol. ferrocytochrome c hydrogen peroxide oxidoreductase (EC 1.11.1.5), encoded by Photobacterium_phosphoreum_A12_bc58__testmultiplegenomes.RAST.CDS.4683.
- 4 H+ + O2 + 4 Ferrocytochrome c-553 -> 2 H2O + 4 Ferricytochrome c-553 in the cytosol. Ferrocytochrome c oxygen oxidoreductase (EC 1.7.2.1, 1.9.3.1), encoded by Photobacterium_phosphoreum_A12_bc58__testmultiplegenomes.RAST.CDS.493 or Photobacterium_phosphoreum_A12_bc58__testmultiplegenomes.RAST.CDS.490 or Photobacterium_phosphoreum_A12_bc58__testmultiplegenomes.RAST.CDS.2610 or Photobacterium_phosphoreum_A12_bc58__testmultiplegenomes.RAST.CDS.492.
- ATP + H+ + Diphosphate <-> ADP + Inorganic triphosphate in the cytosol. polyphosphate kinase (EC 2.7.4.1), encoded by Photobacterium_phosphoreum_A12_bc58__testmultiplegenomes.RAST.CDS.1296.
- H2O + Inorganic triphosphate -> 2 H+ + Phosphate + Diphosphate in the cytosol. Triphosphate phosphohydrolase (EC 3.6.1.1, 3.6.1.25), encoded by Photobacterium_phosphoreum_A12_bc58__testmultiplegenomes.RAST.CDS.1021.
- AMP + Inorganic triphosphate <-> ADP + Diphosphate in the cytosol. adenylate kinase Inorganic triphosphate, encoded by Photobacterium_phosphoreum_A12_bc58__testmultiplegenomes.RAST.CDS.1636.
- 2 ATP + Reduced-Flavoproteins + 2 Cbi(II) <-> 3 H+ + 2 Inorganic triphosphate + 2 Adenosyl cobinamide + Oxidized-Flavoproteins in the cytosol. R_rxn42230 (EC 2.5.1.17), encoded by Photobacterium_phosphoreum_A12_bc58__testmultiplegenomes.RAST.CDS.628 or Photobacterium_phosphoreum_A12_bc58__testmultiplegenomes.RAST.CDS.2894.
- D-Glucose 6-phosphate <-> D-Fructose 6-phosphate in the cytosol. D glucose 6 phosphate aldose ketose isomerase (EC 5.3.1.9), encoded by Photobacterium_phosphoreum_A12_bc58__testmultiplegenomes.RAST.CDS.911 or Photobacterium_phosphoreum_A12_bc58__testmultiplegenomes.RAST.CDS.912.
- D-Mannose 6-phosphate <-> D-Fructose 6-phosphate in the cytosol. D mannose 6 phosphate aldose ketose isomerase (EC 5.3.1.8), encoded by Photobacterium_phosphoreum_A12_bc58__testmultiplegenomes.RAST.CDS.3193 or Photobacterium_phosphoreum_A12_bc58__testmultiplegenomes.RAST.CDS.3174.
- H2O + Lactose <-> D-Glucose + D-Galactose in the cytosol. Lactose galactohydrolase (EC 3.2.1.108, 3.2.1.23), encoded by Photobacterium_phosphoreum_A12_bc58__testmultiplegenomes.RAST.CDS.2459 or Photobacterium_phosphoreum_A12_bc58__testmultiplegenomes.RAST.CDS.2460.
- H2O + L-Cystathionine -> Ammonium + Pyruvate + L-Homocysteine in the cytosol. Cystathionine L homocysteine lyase deaminating (EC 4.4.1.8), encoded by Photobacterium_phosphoreum_A12_bc58__testmultiplegenomes.RAST.CDS.2204.
- Pyruvate + CTP -> H+ + Phosphoenolpyruvate + CDP in the cytosol. CTP pyruvate 2 O phosphotransferase (EC 2.7.1.40), encoded by Photobacterium_phosphoreum_A12_bc58__testmultiplegenomes.RAST.CDS.1861 or Photobacterium_phosphoreum_A12_bc58__testmultiplegenomes.RAST.CDS.3949 or Photobacterium_phosphoreum_A12_bc58__testmultiplegenomes.RAST.CDS.1003.
- CDP + grxr <-> H2O + DCDP + grxo in the cytosol. ribonucleoside diphosphate reductase CDP glutaredoxin, encoded by Photobacterium_phosphoreum_A12_bc58__testmultiplegenomes.RAST.CDS.1874.
- 3'-Phosphoadenylyl sulfate + grxr <-> H+ + Adenosine 3',5'-bisphosphate + Sulfite + grxo in the cytosol. phosphoadenylyl sulfate reductase glutaredoxin (EC 1.8.4.8), encoded by Photobacterium_phosphoreum_A12_bc58__testmultiplegenomes.RAST.CDS.1874.
- ADP + grxr <-> H2O + DADP + grxo in the cytosol. ribonucleoside diphosphate reductase ADP glutaredoxin, encoded by Photobacterium_phosphoreum_A12_bc58__testmultiplegenomes.RAST.CDS.1874.
- H+ + GMP + DATP <-> GDP + DADP in the cytosol. Guanylate kinase, encoded by Photobacterium_phosphoreum_A12_bc58__testmultiplegenomes.RAST.CDS.464.
- UDP + grxr <-> H2O + DUDP + grxo in the cytosol. ribonucleoside diphosphate reductase UDP glutaredoxin, encoded by Photobacterium_phosphoreum_A12_bc58__testmultiplegenomes.RAST.CDS.1874.
- H2O + Adenosine 3',5'-bisphosphate -> Phosphate + AMP in the cytosol. Adenosine 3 5 bisphosphate 3 phosphohydrolase (EC 3.1.3.7), encoded by Photobacterium_phosphoreum_A12_bc58__testmultiplegenomes.RAST.CDS.943 or Photobacterium_phosphoreum_A12_bc58__testmultiplegenomes.RAST.CDS.790 or Photobacterium_phosphoreum_A12_bc58__testmultiplegenomes.RAST.CDS.791 or Photobacterium_phosphoreum_A12_bc58__testmultiplegenomes.RAST.CDS.792.
- Pyruvate + UTP -> H+ + UDP + Phosphoenolpyruvate in the cytosol. UTP pyruvate 2 O phosphotransferase (EC 2.7.1.40), encoded by Photobacterium_phosphoreum_A12_bc58__testmultiplegenomes.RAST.CDS.1861 or Photobacterium_phosphoreum_A12_bc58__testmultiplegenomes.RAST.CDS.3949 or Photobacterium_phosphoreum_A12_bc58__testmultiplegenomes.RAST.CDS.1003.
- H2O + 3-Phospho-D-glyceroyl phosphate -> H+ + Phosphate + 3-Phospho-D-glycerate in the cytosol. 3 Phospho D glyceroyl phosphate phosphohydrolase (EC 3.6.1.7), encoded by Photobacterium_phosphoreum_A12_bc58__testmultiplegenomes.RAST.CDS.2651 or Photobacterium_phosphoreum_A12_bc58__testmultiplegenomes.RAST.CDS.3755.
- Maltose + Acetyl-CoA -> CoA + Acetyl-maltose in the cytosol. Acetyl CoA maltose O acetyltransferase (EC 2.3.1.79), encoded by Photobacterium_phosphoreum_A12_bc58__testmultiplegenomes.RAST.CDS.4607 or Photobacterium_phosphoreum_A12_bc58__testmultiplegenomes.RAST.CDS.3586.
- NAD+ + Dihydrolipoamide <-> H+ + NADH + Lipoamide in the cytosol. Dihydrolipoamide NAD plus oxidoreductase (EC 1.8.1.4), encoded by Photobacterium_phosphoreum_A12_bc58__testmultiplegenomes.RAST.CDS.171.
- NAD+ + 3-Hydroxy-2-methylpropanoate <-> H+ + NADH + 2-Methyl-3-oxopropanoate in the cytosol. 3 Hydroxy 2 methylpropanoate NAD plus oxidoreductase (EC 1.1.1.31), encoded by Photobacterium_phosphoreum_A12_bc58__testmultiplegenomes.RAST.CDS.1549 or Photobacterium_phosphoreum_A12_bc58__testmultiplegenomes.RAST.CDS.1547 or Photobacterium_phosphoreum_A12_bc58__testmultiplegenomes.RAST.CDS.1548 or Photobacterium_phosphoreum_A12_bc58__testmultiplegenomes.RAST.CDS.599.
- O-Succinylbenzoyl-CoA -> CoA + 1,4-Dihydroxy-2-naphthoate in the cytosol. O Succinylbenzoyl CoA 1 4 dihydroxy 2 naphthoate lyase (EC 4.1.3.36), encoded by Photobacterium_phosphoreum_A12_bc58__testmultiplegenomes.RAST.CDS.2233.
- Hydroxy ethyl Thiamin diphosphate + 2-Oxobutanoate <-> Thiamine diphosphate + (S)-2-Aceto-2-hydroxybutanoate in the cytosol. S 2 Aceto 2 hydroxybutanoate pyruvate lyase carboxylating (EC 2.2.1.6), encoded by (Photobacterium_phosphoreum_A12_bc58__testmultiplegenomes.RAST.CDS.1000 or Photobacterium_phosphoreum_A12_bc58__testmultiplegenomes.RAST.CDS.661) and (Photobacterium_phosphoreum_A12_bc58__testmultiplegenomes.RAST.CDS.1001 or Photobacterium_phosphoreum_A12_bc58__testmultiplegenomes.RAST.CDS.660).
- 40.1102 ATP + 35.5403 H2O + 0.00280616 Thiamine diphosphate + 0.00280616 Riboflavin + 0.00280616 NAD+ + 0.00280616 Fe2+ + 0.00280616 Iron (Fe3+) + 0.00280616 NADP+ + 0.219088 L-Glutamate + 0.219088 L-Glutamine + 0.00280616 Reduced glutathione + 0.00280616 CoA + 0.0908319 UTP + 0.00280616 FMN + 0.00280616 FAD + 0.00280616 Pyridoxal 5'-phosphate + 0.127801 L-Methionine + 0.00280616 S-Adenosyl-L-methionine + 0.179456 L-Serine + 0.427934 L-Alanine + 0.00280616 Protoheme + 0.135407 GTP + 0.200831 L-Aspartate + 0.50987 Glycine + 0.00280616 UDP-N-acetyl-D-glucosamine + 0.285438 L-Lysine + 0.200831 L-Asparagine + 0.0841036 CTP + 0.00280616 Sulfate + 0.246697 L-Arginine + 0.0472019 L-Tryptophan + 0.154519 L-Phenylalanine + 0.120677 L-Tyrosine + 0.211073 L-Threonine + 0.0761465 L-Cysteine + 0.00280616 5,6,7,8-Tetrahydrofolate + 0.00280616 10-Formyltetrahydrofolate + 0.00280616 5-Methyltetrahydrofolate + 0.00280616 Biotin + 0.375389 L-Leucine + 0.019323 DATP + 0.00280616 Putrescine + 0.0792636 L-Histidine + 0.352233 L-Valine + 0.184355 L-Proline + 0.00280616 Adenosylcobalamin + 0.0127218 DGTP + 0.00280616 Spermidine + 0.019323 DTTP + 0.241799 L-Isoleucine + 0.0127218 DCTP + 0.00280616 Siroheme + 0.0250106 Undecaprenyl diphosphate + 0.00280616 Manganese + 0.00280616 Zinc + 0.00280616 Potassium + 0.00280616 ACP + 0.00280616 Calcium + 0.00280616 Copper + 0.00280616 Magnesium + 0.0311453 Phosphatidylethanolamine (dioctadecanoyl, n-C18:0) + 0.0311453 Phosphatidylglycerol (dioctadecanoyl, n-C18:0) + 0.00280616 Chloride + 0.00280616 Co2+ + 0.00280616 Ubiquinone-8 + 0.00280616 Menaquinone 8 + 0.00280616 2-Demethylmenaquinone 8 + 0.0250106 Core oligosaccharide lipid A + 0.0250106 PGP + 0.0311453 Cardiolipin (tetraoctadecanoyl, n-C18:0) + proteinsynth + dnarep + rnatrans -> 40 H+ + 40 ADP + 39.9972 Phosphate + Biomass: total + 0.484608 Diphosphate + 0.00280616 5,6-Dimethylbenzimidazole + 0.00280616 Cobinamide + 0.00280616 Apoprotein + 0.0250106 PGPm1 in the cytosol. GramNegativeBiomass auto biomass, no gene assigned.
- Undecaprenyl-diphospho-N-acetylmuramoyl-(N-acetylglucosamine)-L-ala-D-glu-meso-2,6-diaminopimeloyl-D-ala-D-ala + PGPm1 <-> Undecaprenyl diphosphate + PGP in the cytosol. Peptidoglycan subunit synthesis, encoded by Photobacterium_phosphoreum_A12_bc58__testmultiplegenomes.RAST.CDS.140 or Photobacterium_phosphoreum_A12_bc58__testmultiplegenomes.RAST.CDS.4177 or Photobacterium_phosphoreum_A12_bc58__testmultiplegenomes.RAST.CDS.379 or Photobacterium_phosphoreum_A12_bc58__testmultiplegenomes.RAST.CDS.139.
- ATP + H2O + Selenomethionine -> H+ + Phosphate + Diphosphate + Se-Adenosylselenomethionine in the cytosol. ATP L selenomethione S adenosyltransferase (EC 2.5.1.6), encoded by Photobacterium_phosphoreum_A12_bc58__testmultiplegenomes.RAST.CDS.114.
- NADP+ + gdprmn <-> H+ + NADPH + gdpormn in the cytosol. dTDP 6 deoxy L mannose NADP plus 4 oxidoreductase (EC 1.1.1.133), encoded by Photobacterium_phosphoreum_A12_bc58__testmultiplegenomes.RAST.CDS.3127.
- ATP + Ammonium + Undecaprenyl-diphospho-N-acetylmuramoyl-(N-acetylglucosamine)-L-alanyl-D-glutamyl-L-lysyl-D-alanyl-D-alanine -> H+ + ADP + Phosphate + Undecaprenyl-diphospho-N-acetylmuramoyl-(N-acetylglucosamine)-L-alanyl-D-glutaminyl-L-lysyl-D-alanyl-D-alanine in the cytosol. Undecaprenyl diphospho N acetylmuramoyl N acetylglucosamine (EC 6.3.1.2), encoded by Photobacterium_phosphoreum_A12_bc58__testmultiplegenomes.RAST.CDS.762.
- ATP + Ammonium + Undecaprenyl-diphospho-N-acetylmuramoyl-(N-acetylglucosamine)-L-ala-D-glu-meso-2,6-diaminopimeloyl-D-ala-D-ala -> H+ + ADP + Phosphate + Undecaprenyl-diphospho-N-acetylmuramoyl-(N-acetylglucosamine)-L-alanyl-D-glutaminyl-meso-2,6-diaminopimeloyl-D-alanyl-D-alanine in the cytosol. Undecaprenyl diphospho N acetylmuramoyl N acetylglucosamine (EC 6.3.1.2), encoded by Photobacterium_phosphoreum_A12_bc58__testmultiplegenomes.RAST.CDS.762.
- Isopentenyl diphosphate + All trans Pentaprenyl diphosphate -> H+ + Diphosphate + All trans Hexaprenyl diphosphate in the cytosol. R05613 (EC 2.5.1.-, 2.5.1.33), encoded by Photobacterium_phosphoreum_A12_bc58__testmultiplegenomes.RAST.CDS.961.
- Isopentenyl diphosphate + All trans Hexaprenyl diphosphate -> H+ + Diphosphate + All-trans-Heptaprenyl diphosphate in the cytosol. R05612 (EC 2.5.1.-, 2.5.1.30), encoded by Photobacterium_phosphoreum_A12_bc58__testmultiplegenomes.RAST.CDS.961.
- 2 O2 + NADH + 2 Nitric oxide -> H+ + NAD+ + 2 Nitrate in the cytosol. nitric oxide NADPH2 oxygen oxidoreductase (EC 1.14.12.17), encoded by Photobacterium_phosphoreum_A12_bc58__testmultiplegenomes.RAST.CDS.897.
- 2 O2 + NADPH + 2 Nitric oxide -> H+ + NADP+ + 2 Nitrate in the cytosol. nitric oxide NADPH2 oxygen oxidoreductase (EC 1.14.12.17), encoded by Photobacterium_phosphoreum_A12_bc58__testmultiplegenomes.RAST.CDS.897.
- H2O + 5-Hydroxyisourate -> H+ + CO2 + alltn_R in the cytosol. R06063, encoded by unknown gene.
- H2O + 5-Hydroxyisourate -> H+ + CO2 + Allantoin in the cytosol. R06064, encoded by unknown gene.
- ATP + CoA + Fatty acid (Iso-C14:0) -> Diphosphate + AMP + itdcoa in the cytosol. FACOAL140ISO (EC 6.2.1.3), encoded by Photobacterium_phosphoreum_A12_bc58__testmultiplegenomes.RAST.CDS.1692 or Photobacterium_phosphoreum_A12_bc58__testmultiplegenomes.RAST.CDS.1691 or Photobacterium_phosphoreum_A12_bc58__testmultiplegenomes.RAST.CDS.999 or Photobacterium_phosphoreum_A12_bc58__testmultiplegenomes.RAST.CDS.4154.
- Glycerol 3-phosphate + itdcoa -> CoA + 1itdecg3p in the cytosol. isotetradecanoyl glycerol 3 phosphate O acyltransferase (EC 2.3.1.15), encoded by Photobacterium_phosphoreum_A12_bc58__testmultiplegenomes.RAST.CDS.495.
- ATP + CoA + Fatty acid (Anteiso-C15:0) -> Diphosphate + AMP + aipdcoa in the cytosol. FACOAL150anteiso (EC 6.2.1.3), encoded by Photobacterium_phosphoreum_A12_bc58__testmultiplegenomes.RAST.CDS.1691 or Photobacterium_phosphoreum_A12_bc58__testmultiplegenomes.RAST.CDS.1692 or Photobacterium_phosphoreum_A12_bc58__testmultiplegenomes.RAST.CDS.4154 or Photobacterium_phosphoreum_A12_bc58__testmultiplegenomes.RAST.CDS.999.
- Glycerol 3-phosphate + aipdcoa -> CoA + 1aipdecg3p in the cytosol. anteisopentadecanoyl glycerol 3 phosphate O acyltransferase (EC 2.3.1.15), encoded by Photobacterium_phosphoreum_A12_bc58__testmultiplegenomes.RAST.CDS.495.
- ATP + CoA + Fatty acid (Iso-C15:0) -> Diphosphate + AMP + ipdcoa in the cytosol. FACOAL150ISO (EC 6.2.1.3), encoded by Photobacterium_phosphoreum_A12_bc58__testmultiplegenomes.RAST.CDS.999 or Photobacterium_phosphoreum_A12_bc58__testmultiplegenomes.RAST.CDS.4154 or Photobacterium_phosphoreum_A12_bc58__testmultiplegenomes.RAST.CDS.1691 or Photobacterium_phosphoreum_A12_bc58__testmultiplegenomes.RAST.CDS.1692.
- Glycerol 3-phosphate + ipdcoa -> CoA + 1ipdecg3p in the cytosol. isopentadecanoyl glycerol 3 phosphate O acyltransferase (EC 2.3.1.15), encoded by Photobacterium_phosphoreum_A12_bc58__testmultiplegenomes.RAST.CDS.495.
- ATP + CoA + Fatty acid (iso-C16:0) -> Diphosphate + AMP + ihdcoa in the cytosol. FACOAL160ISO (EC 6.2.1.3), encoded by Photobacterium_phosphoreum_A12_bc58__testmultiplegenomes.RAST.CDS.4154 or Photobacterium_phosphoreum_A12_bc58__testmultiplegenomes.RAST.CDS.999 or Photobacterium_phosphoreum_A12_bc58__testmultiplegenomes.RAST.CDS.1691 or Photobacterium_phosphoreum_A12_bc58__testmultiplegenomes.RAST.CDS.1692.
- Glycerol 3-phosphate + ihdcoa -> CoA + 1ihdecg3p in the cytosol. isohexadecanoyl glycerol 3 phosphate O acyltransferase (EC 2.3.1.15), encoded by Photobacterium_phosphoreum_A12_bc58__testmultiplegenomes.RAST.CDS.495.
- ATP + CoA + Fatty acid (Anteiso-C17:0) -> Diphosphate + AMP + aihpdcoa in the cytosol. FACOAL170anteiso (EC 6.2.1.3), encoded by Photobacterium_phosphoreum_A12_bc58__testmultiplegenomes.RAST.CDS.4154 or Photobacterium_phosphoreum_A12_bc58__testmultiplegenomes.RAST.CDS.999 or Photobacterium_phosphoreum_A12_bc58__testmultiplegenomes.RAST.CDS.1692 or Photobacterium_phosphoreum_A12_bc58__testmultiplegenomes.RAST.CDS.1691.
- Glycerol 3-phosphate + aihpdcoa -> CoA + 1aihpdecg3p in the cytosol. anteisoheptadecanoyl glycerol 3 phosphate O acyltransferase (EC 2.3.1.15), encoded by Photobacterium_phosphoreum_A12_bc58__testmultiplegenomes.RAST.CDS.495.
- ATP + CoA + Fatty acid (Iso-C17:0) -> Diphosphate + AMP + ihpdcoa in the cytosol. FACOAL170ISO (EC 6.2.1.3), encoded by Photobacterium_phosphoreum_A12_bc58__testmultiplegenomes.RAST.CDS.1692 or Photobacterium_phosphoreum_A12_bc58__testmultiplegenomes.RAST.CDS.1691 or Photobacterium_phosphoreum_A12_bc58__testmultiplegenomes.RAST.CDS.999 or Photobacterium_phosphoreum_A12_bc58__testmultiplegenomes.RAST.CDS.4154.
- Glycerol 3-phosphate + ihpdcoa -> CoA + 1ihpdecg3p in the cytosol. isoheptadecanoyl glycerol 3 phosphate O acyltransferase (EC 2.3.1.15), encoded by Photobacterium_phosphoreum_A12_bc58__testmultiplegenomes.RAST.CDS.495.
- H+ + NADH + 2-C-methyl-D-erythritol 2,4-cyclodiphosphate -> H2O + NAD+ + 1-hydroxy-2-methyl-2-(E)-butenyl 4-diphosphate in the cytosol. 2C methyl D erythritol 2 4 cyclodiphosphate dehydratase, encoded by unknown gene.
- 4-methyl-3-hydroxy-hexanoyl-ACP <-> H2O + 4mthex2eACP in the cytosol. 4 methyl 3 hydroxy hexanoyl ACP hydro lyase (EC 4.2.1.0), encoded by (Photobacterium_phosphoreum_A12_bc58__testmultiplegenomes.RAST.CDS.3354 or Photobacterium_phosphoreum_A12_bc58__testmultiplegenomes.RAST.CDS.3353) or (Photobacterium_phosphoreum_A12_bc58__testmultiplegenomes.RAST.CDS.2332 or Photobacterium_phosphoreum_A12_bc58__testmultiplegenomes.RAST.CDS.2333).
- 6m3hocACP <-> H2O + 6mtoct2eACP in the cytosol. 6 methyl 3 hydroxy octanoyl ACP hydro lyase (EC 4.2.1.0), encoded by Photobacterium_phosphoreum_A12_bc58__testmultiplegenomes.RAST.CDS.2332 or Photobacterium_phosphoreum_A12_bc58__testmultiplegenomes.RAST.CDS.2333.
- 8m3hdcaACP <-> H2O + 8mtdec2eACP in the cytosol. 8 methyl 3 hydroxy decanoyl ACP hydro lyase (EC 4.2.1.0), encoded by Photobacterium_phosphoreum_A12_bc58__testmultiplegenomes.RAST.CDS.2333 or Photobacterium_phosphoreum_A12_bc58__testmultiplegenomes.RAST.CDS.2332.
- 10m3hddcaACP <-> H2O + 10mtddec2eACP in the cytosol. 10 methyl 3 hydroxy dodecanoyl ACP hydro lyase (EC 4.2.1.0), encoded by (Photobacterium_phosphoreum_A12_bc58__testmultiplegenomes.RAST.CDS.3354 or Photobacterium_phosphoreum_A12_bc58__testmultiplegenomes.RAST.CDS.3353) or (Photobacterium_phosphoreum_A12_bc58__testmultiplegenomes.RAST.CDS.2332 or Photobacterium_phosphoreum_A12_bc58__testmultiplegenomes.RAST.CDS.2333).
- 12m3hmyrsACP <-> H2O + 12mtmrs2eACP in the cytosol. 12 methyl 3 hydroxy tetra decanoyl ACP hydro lyase (EC 4.2.1.0), encoded by Photobacterium_phosphoreum_A12_bc58__testmultiplegenomes.RAST.CDS.2332 or Photobacterium_phosphoreum_A12_bc58__testmultiplegenomes.RAST.CDS.2333.
- 14m3hpalmACP <-> H2O + 14mtpalm2eACP in the cytosol. 14 methyl 3 hydroxy hexa decanoyl ACP hydro lyase (EC 4.2.1.0), encoded by (Photobacterium_phosphoreum_A12_bc58__testmultiplegenomes.RAST.CDS.3353 or Photobacterium_phosphoreum_A12_bc58__testmultiplegenomes.RAST.CDS.3354) or (Photobacterium_phosphoreum_A12_bc58__testmultiplegenomes.RAST.CDS.2332 or Photobacterium_phosphoreum_A12_bc58__testmultiplegenomes.RAST.CDS.2333).
- 5m3hhexACP <-> H2O + 5mthex2eACP in the cytosol. 5 methyl 3 hydroxy hexanoyl ACP hydro lyase (EC 4.2.1.0), encoded by (Photobacterium_phosphoreum_A12_bc58__testmultiplegenomes.RAST.CDS.3354 or Photobacterium_phosphoreum_A12_bc58__testmultiplegenomes.RAST.CDS.3353) or (Photobacterium_phosphoreum_A12_bc58__testmultiplegenomes.RAST.CDS.2332 or Photobacterium_phosphoreum_A12_bc58__testmultiplegenomes.RAST.CDS.2333).
- 7m3hocACP <-> H2O + 7mtoct2eACP in the cytosol. 7 methyl 3 hydroxy octanoyl ACP hydro lyase (EC 4.2.1.0), encoded by (Photobacterium_phosphoreum_A12_bc58__testmultiplegenomes.RAST.CDS.3354 or Photobacterium_phosphoreum_A12_bc58__testmultiplegenomes.RAST.CDS.3353) or (Photobacterium_phosphoreum_A12_bc58__testmultiplegenomes.RAST.CDS.2332 or Photobacterium_phosphoreum_A12_bc58__testmultiplegenomes.RAST.CDS.2333).
- 9m3hdcaACP <-> H2O + 9mtdec2eACP in the cytosol. 9 methyl 3 hydroxy decanoyl ACP hydro lyase (EC 4.2.1.0), encoded by Photobacterium_phosphoreum_A12_bc58__testmultiplegenomes.RAST.CDS.2332 or Photobacterium_phosphoreum_A12_bc58__testmultiplegenomes.RAST.CDS.2333.
- 11m3hddcaACP <-> H2O + 11mtddec2eACP in the cytosol. 11 methyl 3 hydroxy dodecanoyl ACP hydro lyase (EC 4.2.1.0), encoded by (Photobacterium_phosphoreum_A12_bc58__testmultiplegenomes.RAST.CDS.2332 or Photobacterium_phosphoreum_A12_bc58__testmultiplegenomes.RAST.CDS.2333) or (Photobacterium_phosphoreum_A12_bc58__testmultiplegenomes.RAST.CDS.3353 or Photobacterium_phosphoreum_A12_bc58__testmultiplegenomes.RAST.CDS.3354).
- 13m3hmyrsACP <-> H2O + 13mtmrs2eACP in the cytosol. 13 methyl 3 hydroxy tetra decanoyl ACP hydro lyase (EC 4.2.1.0), encoded by Photobacterium_phosphoreum_A12_bc58__testmultiplegenomes.RAST.CDS.2333 or Photobacterium_phosphoreum_A12_bc58__testmultiplegenomes.RAST.CDS.2332.
- 15m3hpalmACP <-> H2O + 15mtpalm2eACP in the cytosol. 15 methyl 3 hydroxy hexa decanoyl ACP hydro lyase (EC 4.2.1.0), encoded by (Photobacterium_phosphoreum_A12_bc58__testmultiplegenomes.RAST.CDS.2332 or Photobacterium_phosphoreum_A12_bc58__testmultiplegenomes.RAST.CDS.2333) or (Photobacterium_phosphoreum_A12_bc58__testmultiplegenomes.RAST.CDS.3353 or Photobacterium_phosphoreum_A12_bc58__testmultiplegenomes.RAST.CDS.3354).
- CoA + Myristoyl-ACP (n-C14:0ACP) <-> Tetradecanoyl-CoA (n-C14:0CoA) + ACP in the cytosol. Acyl carrier protein acetyltransferase, encoded by Photobacterium_phosphoreum_A12_bc58__testmultiplegenomes.RAST.CDS.2883.
- H+ + CoA + Octadecanoyl-ACP (n-C18:0ACP) <-> ACP + Stearoyl-CoA (n-C18:0CoA) in the cytosol. stearyl ACP acyl carrier protein transferase (EC 2.3.1.3), encoded by Photobacterium_phosphoreum_A12_bc58__testmultiplegenomes.RAST.CDS.2883.
- ATP + ACP + Tetradecenoate (n-C14:1) -> 2 H+ + Diphosphate + AMP + Cis-tetradec-7-enoyl-[acyl-carrier protein] (n-C14:1) in the cytosol. acyl acyl carrier protein synthetase n C14 1 (EC 6.2.1.20), encoded by Photobacterium_phosphoreum_A12_bc58__testmultiplegenomes.RAST.CDS.2880 or Photobacterium_phosphoreum_A12_bc58__testmultiplegenomes.RAST.CDS.4080 or Photobacterium_phosphoreum_A12_bc58__testmultiplegenomes.RAST.CDS.4079.
- 2 H+ + Glycerol 3-phosphate + Cis-tetradec-7-enoyl-[acyl-carrier protein] (n-C14:1) -> ACP + 1-tetradec-7-enoyl-sn-glycerol 3-phosphate in the cytosol. glycerol 3 phosphate acyltransferase C14 1 (EC 2.3.1.15), encoded by Photobacterium_phosphoreum_A12_bc58__testmultiplegenomes.RAST.CDS.495 or (Photobacterium_phosphoreum_A12_bc58__testmultiplegenomes.RAST.CDS.2880 or Photobacterium_phosphoreum_A12_bc58__testmultiplegenomes.RAST.CDS.4079 or Photobacterium_phosphoreum_A12_bc58__testmultiplegenomes.RAST.CDS.4080).
- H2O + 1-tetradec-7-enoyl-sn-glycerol 3-phosphate -> 2 H+ + Glycerol 3-phosphate + Tetradecenoate (n-C14:1) in the cytosol. Lysophospholipase L1 2 acylglycerophosphotidate n C14 1 periplasm (EC 3.1.1.5), encoded by Photobacterium_phosphoreum_A12_bc58__testmultiplegenomes.RAST.CDS.525 or Photobacterium_phosphoreum_A12_bc58__testmultiplegenomes.RAST.CDS.4333 or Photobacterium_phosphoreum_A12_bc58__testmultiplegenomes.RAST.CDS.4334.
- Glycerol 3-phosphate + Dodecanoyl-ACP (n-C12:0ACP) -> ACP + 1-dodecanoyl-sn-glycerol 3-phosphate in the cytosol. glycerol 3 phosphate acyltransferase C12 0 (EC 2.3.1.15), encoded by Photobacterium_phosphoreum_A12_bc58__testmultiplegenomes.RAST.CDS.495 or (Photobacterium_phosphoreum_A12_bc58__testmultiplegenomes.RAST.CDS.2880 or Photobacterium_phosphoreum_A12_bc58__testmultiplegenomes.RAST.CDS.4079 or Photobacterium_phosphoreum_A12_bc58__testmultiplegenomes.RAST.CDS.4080).
- H2O + 1-dodecanoyl-sn-glycerol 3-phosphate <-> H+ + Glycerol 3-phosphate + Dodecanoate (n-C12:0) in the cytosol. Lysophospholipase L1 2 acylglycerophosphotidate n C12 0 periplasm (EC 3.1.1.5), encoded by Photobacterium_phosphoreum_A12_bc58__testmultiplegenomes.RAST.CDS.4333 or Photobacterium_phosphoreum_A12_bc58__testmultiplegenomes.RAST.CDS.525 or Photobacterium_phosphoreum_A12_bc58__testmultiplegenomes.RAST.CDS.4334.
- ATP + ACP + Dodecanoate (n-C12:0) -> H+ + Diphosphate + AMP + Dodecanoyl-ACP (n-C12:0ACP) in the cytosol. laurate acyl carrier protein ligase (EC 6.2.1.20), encoded by (Photobacterium_phosphoreum_A12_bc58__testmultiplegenomes.RAST.CDS.2880 or Photobacterium_phosphoreum_A12_bc58__testmultiplegenomes.RAST.CDS.4080 or Photobacterium_phosphoreum_A12_bc58__testmultiplegenomes.RAST.CDS.4079) or (Photobacterium_phosphoreum_A12_bc58__testmultiplegenomes.RAST.CDS.3058 or Photobacterium_phosphoreum_A12_bc58__testmultiplegenomes.RAST.CDS.4460 or Photobacterium_phosphoreum_A12_bc58__testmultiplegenomes.RAST.CDS.3060 or Photobacterium_phosphoreum_A12_bc58__testmultiplegenomes.RAST.CDS.4459 or Photobacterium_phosphoreum_A12_bc58__testmultiplegenomes.RAST.CDS.3059).
- H2O + 1-Acyl-sn-glycero-3-phosphoethanolamine (n-C12:0) <-> H+ + Sn-Glycero-3-phosphoethanolamine + Dodecanoate (n-C12:0) in the cytosol. Lysophospholipase L1 2 acylglycerophosphoethanolamine n C12 0 periplasm (EC 3.1.1.5), encoded by Photobacterium_phosphoreum_A12_bc58__testmultiplegenomes.RAST.CDS.4333 or Photobacterium_phosphoreum_A12_bc58__testmultiplegenomes.RAST.CDS.525 or Photobacterium_phosphoreum_A12_bc58__testmultiplegenomes.RAST.CDS.4334.
- H2O + 1-Acyl-sn-glycero-3-phosphoglycerol (n-C12:0) <-> H+ + Dodecanoate (n-C12:0) + Glycerophosphoglycerol in the cytosol. Lysophospholipase L1 2 acylglycerophosphoglycerol n C12 0 periplasm (EC 3.1.1.5), encoded by Photobacterium_phosphoreum_A12_bc58__testmultiplegenomes.RAST.CDS.4333 or Photobacterium_phosphoreum_A12_bc58__testmultiplegenomes.RAST.CDS.525 or Photobacterium_phosphoreum_A12_bc58__testmultiplegenomes.RAST.CDS.4334.
- H2O + 2-dodecanoyl-sn-glycerol 3-phosphate <-> 2 H+ + Glycerol 3-phosphate + Dodecanoate (n-C12:0) in the cytosol. Lysophospholipase L2 2 acylglycerophosphotidate n C12 0 (EC 3.1.1.5), encoded by Photobacterium_phosphoreum_A12_bc58__testmultiplegenomes.RAST.CDS.4333 or Photobacterium_phosphoreum_A12_bc58__testmultiplegenomes.RAST.CDS.525 or Photobacterium_phosphoreum_A12_bc58__testmultiplegenomes.RAST.CDS.4334.
- H2O + 2-Acyl-sn-glycero-3-phosphoethanolamine (n-C12:0) <-> H+ + Sn-Glycero-3-phosphoethanolamine + Dodecanoate (n-C12:0) in the cytosol. Lysophospholipase L2 2 acylglycerophosphoethanolamine n C12 0 (EC 3.1.1.5), encoded by Photobacterium_phosphoreum_A12_bc58__testmultiplegenomes.RAST.CDS.525 or Photobacterium_phosphoreum_A12_bc58__testmultiplegenomes.RAST.CDS.4333 or Photobacterium_phosphoreum_A12_bc58__testmultiplegenomes.RAST.CDS.4334.
- H2O + 2-Acyl-sn-glycero-3-phosphoglycerol (n-C12:0) <-> H+ + Dodecanoate (n-C12:0) + Glycerophosphoglycerol in the cytosol. Lysophospholipase L2 2 acylglycerophosphoglycerol n C12 0 (EC 3.1.1.5), encoded by Photobacterium_phosphoreum_A12_bc58__testmultiplegenomes.RAST.CDS.4333 or Photobacterium_phosphoreum_A12_bc58__testmultiplegenomes.RAST.CDS.525 or Photobacterium_phosphoreum_A12_bc58__testmultiplegenomes.RAST.CDS.4334.
- H2O + Glycerophosphoglycerol -> H+ + Glycerol 3-phosphate + Glycerol in the cytosol. Glycerophosphodiester phosphodiesterase (EC 3.1.4.46), encoded by Photobacterium_phosphoreum_A12_bc58__testmultiplegenomes.RAST.CDS.3610.
- Glycerol 3-phosphate + Myristoyl-ACP (n-C14:0ACP) -> ACP + 1-tetradecanoyl-sn-glycerol 3-phosphate in the cytosol. glycerol 3 phosphate acyltransferase C14 0 (EC 2.3.1.15), encoded by Photobacterium_phosphoreum_A12_bc58__testmultiplegenomes.RAST.CDS.495.
- H+ + Myristoyl-ACP (n-C14:0ACP) + 1-tetradecanoyl-sn-glycerol 3-phosphate -> ACP + 1,2-ditetradecanoyl-sn-glycerol 3-phosphate in the cytosol. 1 tetradecanoyl sn glycerol 3 phosphate O acyltransferase n C14 0 (EC 2.3.1.51), encoded by Photobacterium_phosphoreum_A12_bc58__testmultiplegenomes.RAST.CDS.1035 or Photobacterium_phosphoreum_A12_bc58__testmultiplegenomes.RAST.CDS.1036.
- ATP + Hexadecanoate (n-C16:0) + ACP -> 2 H+ + Diphosphate + AMP + Palmitoyl-ACP (n-C16:0ACP) in the cytosol. palmitate acyl carrier protein ligase (EC 6.2.1.20), encoded by Photobacterium_phosphoreum_A12_bc58__testmultiplegenomes.RAST.CDS.3058 or Photobacterium_phosphoreum_A12_bc58__testmultiplegenomes.RAST.CDS.3059 or Photobacterium_phosphoreum_A12_bc58__testmultiplegenomes.RAST.CDS.3060 or Photobacterium_phosphoreum_A12_bc58__testmultiplegenomes.RAST.CDS.4459 or Photobacterium_phosphoreum_A12_bc58__testmultiplegenomes.RAST.CDS.4460.
- Palmitoyl-ACP (n-C16:0ACP) + Malonyl-[acyl-carrier protein] -> CO2 + ACP + 3ooctdecACP in the cytosol. 3 Oxooctodecanoyl ACP malonyl acyl carrier protein C acyltransferase decarboxylating (EC 2.3.1.0), encoded by Photobacterium_phosphoreum_A12_bc58__testmultiplegenomes.RAST.CDS.3101 or (Photobacterium_phosphoreum_A12_bc58__testmultiplegenomes.RAST.CDS.3517 or Photobacterium_phosphoreum_A12_bc58__testmultiplegenomes.RAST.CDS.2879) or Photobacterium_phosphoreum_A12_bc58__testmultiplegenomes.RAST.CDS.4068 or Photobacterium_phosphoreum_A12_bc58__testmultiplegenomes.RAST.CDS.4083.
- H+ + NADPH + 3ooctdecACP <-> NADP+ + 3hoctdecACP in the cytosol. 3 Hydroxyoctodecanoyl ACP NADP plus oxidoreductase (EC 1.1.1.0), encoded by Photobacterium_phosphoreum_A12_bc58__testmultiplegenomes.RAST.CDS.2881 or Photobacterium_phosphoreum_A12_bc58__testmultiplegenomes.RAST.CDS.2882.
- 3hoctdecACP <-> H2O + Trans-octadec-2-enoyl-[acyl-carrier protein] in the cytosol. trans Octodec 2 enoyl ACP hydro lyase (EC 4.2.1.0), encoded by Photobacterium_phosphoreum_A12_bc58__testmultiplegenomes.RAST.CDS.3353 or Photobacterium_phosphoreum_A12_bc58__testmultiplegenomes.RAST.CDS.3354.
- (R)-3-Hydroxyoctadecanoyl-[acyl-carrier protein] <-> H2O + Trans-octadec-2-enoyl-[acyl-carrier protein] in the cytosol. 3 hydroxyacyl acyl carrier protein dehydratase n C18 0 (EC 4.2.1.61), encoded by Photobacterium_phosphoreum_A12_bc58__testmultiplegenomes.RAST.CDS.3353 or Photobacterium_phosphoreum_A12_bc58__testmultiplegenomes.RAST.CDS.3354.
- ATP + ACP + Hexadecenoate (n-C16:1) -> 2 H+ + Diphosphate + AMP + Cis-hexadec-9-enoyl-[acyl-carrier protein] (n-C16:1) in the cytosol. acyl acyl carrier protein synthetase n C16 1 (EC 6.2.1.20), encoded by (Photobacterium_phosphoreum_A12_bc58__testmultiplegenomes.RAST.CDS.3058 or Photobacterium_phosphoreum_A12_bc58__testmultiplegenomes.RAST.CDS.4460 or Photobacterium_phosphoreum_A12_bc58__testmultiplegenomes.RAST.CDS.4459 or Photobacterium_phosphoreum_A12_bc58__testmultiplegenomes.RAST.CDS.3060 or Photobacterium_phosphoreum_A12_bc58__testmultiplegenomes.RAST.CDS.3059) or (Photobacterium_phosphoreum_A12_bc58__testmultiplegenomes.RAST.CDS.2880 or Photobacterium_phosphoreum_A12_bc58__testmultiplegenomes.RAST.CDS.4079 or Photobacterium_phosphoreum_A12_bc58__testmultiplegenomes.RAST.CDS.4080).
- 2 H+ + Glycerol 3-phosphate + Cis-hexadec-9-enoyl-[acyl-carrier protein] (n-C16:1) -> ACP + 1-hexadec-9-enoyl-sn-glycerol 3-phosphate in the cytosol. glycerol 3 phosphate acyltransferase C16 1 (EC 2.3.1.15), encoded by Photobacterium_phosphoreum_A12_bc58__testmultiplegenomes.RAST.CDS.495.
- H2O + 1-hexadec-9-enoyl-sn-glycerol 3-phosphate <-> 2 H+ + Glycerol 3-phosphate + Hexadecenoate (n-C16:1) in the cytosol. Lysophospholipase L1 2 acylglycerophosphotidate n C16 1 periplasm (EC 3.1.1.5), encoded by Photobacterium_phosphoreum_A12_bc58__testmultiplegenomes.RAST.CDS.4334 or Photobacterium_phosphoreum_A12_bc58__testmultiplegenomes.RAST.CDS.525 or Photobacterium_phosphoreum_A12_bc58__testmultiplegenomes.RAST.CDS.4333.
- 2 H+ + Glycerol 3-phosphate + Palmitoyl-ACP (n-C16:0ACP) -> ACP + 1-hexadecanoyl-sn-glycerol 3-phosphate in the cytosol. glycerol 3 phosphate acyltransferase C16 0 (EC 2.3.1.15), encoded by Photobacterium_phosphoreum_A12_bc58__testmultiplegenomes.RAST.CDS.495 or (Photobacterium_phosphoreum_A12_bc58__testmultiplegenomes.RAST.CDS.2880 or Photobacterium_phosphoreum_A12_bc58__testmultiplegenomes.RAST.CDS.4079 or Photobacterium_phosphoreum_A12_bc58__testmultiplegenomes.RAST.CDS.4080).
- H2O + 1-hexadecanoyl-sn-glycerol 3-phosphate <-> 2 H+ + Glycerol 3-phosphate + Hexadecanoate (n-C16:0) in the cytosol. Lysophospholipase L1 2 acylglycerophosphotidate n C16 0 periplasm (EC 3.1.1.5), encoded by Photobacterium_phosphoreum_A12_bc58__testmultiplegenomes.RAST.CDS.525 or Photobacterium_phosphoreum_A12_bc58__testmultiplegenomes.RAST.CDS.4333 or Photobacterium_phosphoreum_A12_bc58__testmultiplegenomes.RAST.CDS.4334.
- H+ + Glycerol 3-phosphate + Octadecanoyl-ACP (n-C18:0ACP) -> ACP + 1-octadecanoyl-sn-glycerol 3-phosphate in the cytosol. glycerol 3 phosphate acyltransferase C18 0 (EC 2.3.1.15), encoded by Photobacterium_phosphoreum_A12_bc58__testmultiplegenomes.RAST.CDS.495.
- H2O + 1-octadecanoyl-sn-glycerol 3-phosphate <-> H+ + Glycerol 3-phosphate + Octadecanoate (n-C18:0) in the cytosol. Lysophospholipase L1 2 acylglycerophosphotidate n C18 0 periplasm (EC 3.1.1.5), encoded by Photobacterium_phosphoreum_A12_bc58__testmultiplegenomes.RAST.CDS.4334 or Photobacterium_phosphoreum_A12_bc58__testmultiplegenomes.RAST.CDS.525 or Photobacterium_phosphoreum_A12_bc58__testmultiplegenomes.RAST.CDS.4333.
- 2 H+ + Glycerol 3-phosphate + Cis-octadec-11-enoyl-[acyl-carrier protein] (n-C18:1) -> ACP + 1-octadec-11-enoyl-sn-glycerol 3-phosphate in the cytosol. glycerol 3 phosphate acyltransferase C18 1 (EC 2.3.1.15), encoded by Photobacterium_phosphoreum_A12_bc58__testmultiplegenomes.RAST.CDS.495.
- H+ + 1-octadec-11-enoyl-sn-glycerol 3-phosphate + Cis-octadec-11-enoyl-[acyl-carrier protein] (n-C18:1) -> ACP + 1,2-dioctadec-11-enoyl-sn-glycerol 3-phosphate in the cytosol. 1 octadec 7 enoyl sn glycerol 3 phosphate O acyltransferase n C18 1 (EC 2.3.1.51), encoded by Photobacterium_phosphoreum_A12_bc58__testmultiplegenomes.RAST.CDS.1036 or Photobacterium_phosphoreum_A12_bc58__testmultiplegenomes.RAST.CDS.1035.